# Thiamine metabolism - Pasteurella aerogenes
KEGG pathway paet00730
Organism: Pasteurella aerogenes (Prokaryotes > Bacteria > other Gammaproteobacteria > unclassified Pasteurellaceae)
Genes are placed on KEGG's reference pathway by orthology. The organism may not use every step.
Class: Metabolism > Metabolism of cofactors and vitamins

Thiamine salvage pathway, HMP/HET => TMP (module M00899, complete in this genome)
1) 5-(2-Hydroxyethyl)-4-methylthiazole => 4-Methyl-5-(2-phosphooxyethyl)thiazole. ATP + 5-(2-Hydroxyethyl)-4-methylthiazole <=> ADP + 4-Methyl-5-(2-phosphooxyethyl)thiazole (R04448, EC 2.7.1.50). Catalysed by hydroxyethylthiazole kinase: thiM (NCTC13378_01172).
2) New starting compound: 4-Amino-5-hydroxymethyl-2-methylpyrimidine => 4-Amino-2-methyl-5-(phosphooxymethyl)pyrimidine. ATP + 4-Amino-5-hydroxymethyl-2-methylpyrimidine <=> ADP + 4-Amino-2-methyl-5-(phosphooxymethyl)pyrimidine (R03471, EC 2.7.1.49). Catalysed by hydroxymethylpyrimidine/phosphomethylpyrimidine kinase: thiD (NCTC13378_01171).
3) 4-Amino-2-methyl-5-(phosphooxymethyl)pyrimidine => 4-Amino-5-hydroxymethyl-2-methylpyrimidine diphosphate. ATP + 4-Amino-2-methyl-5-(phosphooxymethyl)pyrimidine <=> ADP + 4-Amino-5-hydroxymethyl-2-methylpyrimidine diphosphate (R04509, EC 2.7.4.7). Catalysed by hydroxymethylpyrimidine/phosphomethylpyrimidine kinase: thiD.
4) 4-Amino-5-hydroxymethyl-2-methylpyrimidine diphosphate + 4-Methyl-5-(2-phosphooxyethyl)thiazole => Thiamin monophosphate. 4-Amino-5-hydroxymethyl-2-methylpyrimidine diphosphate + 4-Methyl-5-(2-phosphooxyethyl)thiazole <=> Diphosphate + Thiamin monophosphate (R03223, EC 2.5.1.3). Catalysed by thiamine-phosphate pyrophosphorylase: thiE (NCTC13378_01170).

Thiamine biosynthesis, archaea, AIR (+ NAD+) => TMP/TPP (module M00896, partly present)
1) Glycine + NAD+ => ADP-5-ethyl-4-methylthiazole-2-carboxylate. Reaction R12026. No gene is listed for this step.
2) ADP-5-ethyl-4-methylthiazole-2-carboxylate => 2-(2-Carboxy-4-methylthiazol-5-yl)ethyl phosphate. Reaction R10711. No gene is listed for this step.
3) New starting compound: Aminoimidazole ribotide => 4-Amino-2-methyl-5-(phosphooxymethyl)pyrimidine. Reaction R03472. No gene is listed for this step.
4) 4-Amino-2-methyl-5-(phosphooxymethyl)pyrimidine => 4-Amino-5-hydroxymethyl-2-methylpyrimidine diphosphate. Reaction R04509 (thiD), as in step 3 of module M00899.
5) 4-Amino-5-hydroxymethyl-2-methylpyrimidine diphosphate + 2-(2-Carboxy-4-methylthiazol-5-yl)ethyl phosphate => Thiamin monophosphate. 4-Amino-5-hydroxymethyl-2-methylpyrimidine diphosphate + 2-(2-Carboxy-4-methylthiazol-5-yl)ethyl phosphate <=> Thiamin monophosphate + Diphosphate + CO2 (R10712, EC 2.5.1.3). Catalysed by thiamine-phosphate pyrophosphorylase: thiE.
6) Thiamin monophosphate => Thiamin diphosphate. ATP + Thiamin monophosphate <=> ADP + Thiamin diphosphate (R00617, EC 2.7.4.16). Catalysed by thiamine-monophosphate kinase: thiL_2 (NCTC13378_01042).

Further reactions
Adenylyl-[sulfur-carrier protein] => Thiocarboxy-[sulfur-carrier protein]. [Enzyme]-S-sulfanylcysteine + Adenylyl-[sulfur-carrier protein] + Reduced acceptor <=> AMP + Thiocarboxy-[sulfur-carrier protein] + [Enzyme]-cysteine + Acceptor (R07461, EC 2.8.1.4). Catalysed by tRNA uracil 4-sulfurtransferase: thiI (NCTC13378_00661).
Thiamin monophosphate => Thiamine. Thiamin monophosphate + H2O <=> Thiamine + Orthophosphate (R02135, EC 3.1.3.100). Catalysed by ribosome biogenesis GTPase / thiamine phosphate phosphatase: rsgA (NCTC13378_00620).
Thiamin diphosphate => Thiamin monophosphate. Thiamin diphosphate + H2O <=> Thiamin monophosphate + Orthophosphate (R00615, EC 3.6.1.-). Catalysed by ribosome biogenesis GTPase / thiamine phosphate phosphatase: rsgA.
Thiamin diphosphate => Thiamin triphosphate. Thiamin diphosphate + ADP <=> Thiamin triphosphate + AMP (R11319, EC 2.7.4.3). Catalysed by adenylate kinase: adk (NCTC13378_01302).
Thiamine => 4-Amino-5-hydroxymethyl-2-methylpyrimidine + 5-(2-Hydroxyethyl)-4-methylthiazole. Thiamine + H2O <=> 4-Amino-5-hydroxymethyl-2-methylpyrimidine + 5-(2-Hydroxyethyl)-4-methylthiazole + H+ (R02133, EC 3.5.99.2). Catalysed by thiaminase (transcriptional activator TenA): tenA (NCTC13378_01119).
4-Amino-5-aminomethyl-2-methylpyrimidine => 4-Amino-5-hydroxymethyl-2-methylpyrimidine. 4-Amino-5-aminomethyl-2-methylpyrimidine + H2O <=> 4-Amino-5-hydroxymethyl-2-methylpyrimidine + Ammonia (R09993, EC 3.5.99.2). Catalysed by thiaminase (transcriptional activator TenA): tenA.
D-Glyceraldehyde 3-phosphate + Pyruvate => 1-Deoxy-D-xylulose 5-phosphate. Pyruvate + D-Glyceraldehyde 3-phosphate <=> 1-Deoxy-D-xylulose 5-phosphate + CO2 (R05636, EC 2.2.1.7). Catalysed by 1-deoxy-D-xylulose-5-phosphate synthase: dxs (NCTC13378_00658).
[Enzyme]-cysteine + L-Cysteine => [Enzyme]-S-sulfanylcysteine. [Enzyme]-cysteine + L-Cysteine <=> [Enzyme]-S-sulfanylcysteine + L-Alanine (R07460, EC 2.8.1.7). Catalysed by cysteine desulfurase: iscS (NCTC13378_00376).

Modules complete in this genome
Thiamine salvage pathway, HMP/HET => TMP (M00899)
